Gluconeogenesis in Chryseobacterium mucoviscidosis

Class: Carbohydrate biosynthesis. Proteins placed by automatic annotation (unreviewed entries).

Member: glucose-6-phosphate isomerase (EC 5.3.1.9). Genes: pgi (B0E34_07180, A0A202C3T5)
  alpha-D-glucose 6-phosphate = beta-D-fructose 6-phosphate [RHEA:11816]
Member: triose-phosphate isomerase (EC 5.3.1.1). Genes: tpiA (B0E34_16860, A0A202BX15)
  D-glyceraldehyde 3-phosphate = dihydroxyacetone phosphate [RHEA:18585]
Member: phosphoenolpyruvate carboxykinase (ATP) (EC 4.1.1.49). Genes: pckA (B0E34_02795, A0A202CBW7)
  oxaloacetate + ATP = phosphoenolpyruvate + ADP + CO2 [RHEA:18617]
